MapMan bin: Protein biosynthesis > organelle machinery > plastidial ribosome > plastidial ribosome-associated proteins
Species: Marchantia polymorpha
Database: MapMan bin assignment (PLAZA 5.0)
Identifier: 17.7.2.3
Parent bin: Protein biosynthesis > organelle machinery > plastidial ribosome
Child terms with annotated genes: Protein biosynthesis > organelle machinery > plastidial ribosome > plastidial ribosome-associated proteins > hibernation-promoting factor (PSRP1) (1); Protein biosynthesis > organelle machinery > plastidial ribosome > plastidial ribosome-associated proteins > ribosome biogenesis factor (PAC) (1); Protein biosynthesis > organelle machinery > plastidial ribosome > plastidial ribosome-associated proteins > ribosome biogenesis factor (CRASS) (1); Protein biosynthesis > organelle machinery > plastidial ribosome > plastidial ribosome-associated proteins > ribosome biogenesis factor (RsgA) (1); Protein biosynthesis > organelle machinery > plastidial ribosome > plastidial ribosome-associated proteins > ribosome biogenesis factor (CGL20) (1); Protein biosynthesis > organelle machinery > plastidial ribosome > plastidial ribosome-associated proteins > ribosome biogenesis factor (RBF1) (1); Protein biosynthesis > organelle machinery > plastidial ribosome > plastidial ribosome-associated proteins > ribosome biogenesis GTPase (RgbA) (1)

Protein biosynthesis > organelle machinery > plastidial ribosome > plastidial ribosome-associated proteins > hibernation-promoting factor (PSRP1) (1):
- Mapoly0136s0019

Protein biosynthesis > organelle machinery > plastidial ribosome > plastidial ribosome-associated proteins > ribosome biogenesis factor (PAC) (1):
Mapoly0059s0024

Protein biosynthesis > organelle machinery > plastidial ribosome > plastidial ribosome-associated proteins > ribosome biogenesis factor (CRASS) (1):
Mapoly0034s0091

Protein biosynthesis > organelle machinery > plastidial ribosome > plastidial ribosome-associated proteins > ribosome biogenesis factor (RsgA) (1):
- Mapoly0076s0016

Protein biosynthesis > organelle machinery > plastidial ribosome > plastidial ribosome-associated proteins > ribosome biogenesis factor (CGL20) (1):
Mapoly0029s0025

Protein biosynthesis > organelle machinery > plastidial ribosome > plastidial ribosome-associated proteins > ribosome biogenesis factor (RBF1) (1):
- Mapoly0005s0278

Protein biosynthesis > organelle machinery > plastidial ribosome > plastidial ribosome-associated proteins > ribosome biogenesis GTPase (RgbA) (1):
Mapoly0019s0155
